Organism: Glycine max
Source: MapMan bin assignment (PLAZA 5.0)

Subgroup 1 (4):
Glyma.01G130950, Glyma.19G029100, LOC100792021, LOC100797795

Subgroup 2 (2):
LOC100777199 LOC100780498

MapMan bin: Cell cycle organisation > mitosis and meiosis > sister chromatid separation > cohesin loading > SCC2-SCC4 adherin complex
Identifier: 13.3.4.2.1
Parent bin: Cell cycle organisation > mitosis and meiosis > sister chromatid separation > cohesin loading
Child terms with annotated genes: Cell cycle organisation > mitosis and meiosis > sister chromatid separation > cohesin loading > SCC2-SCC4 adherin complex > adherin (SCC2) (4); Cell cycle organisation > mitosis and meiosis > sister chromatid separation > cohesin loading > SCC2-SCC4 adherin complex > adherin (SCC4) (2)
